Tetrahydrofolate interconversion in Natronococcus occultus SP4

Class: One-carbon metabolism. Proteins placed by automatic annotation (unreviewed entries).

Member: glycine hydroxymethyltransferase (EC 2.1.2.1). Genes: glyA (Natoc_1537, L0JZ31), glyA (Natoc_3304, L0K3A3), glyA (Natoc_3112, L0K3D8)
  (6R)-5,10-methylene-5,6,7,8-tetrahydrofolate + glycine + H2O = (6S)-5,6,7,8-tetrahydrofolate + L-serine [RHEA:15481]
Member: formate--tetrahydrofolate ligase (EC 6.3.4.3). Genes: fhs (Natoc_1420, L0JWT2)
  (6S)-5,6,7,8-tetrahydrofolate + formate + ATP = (6R)-10-formyltetrahydrofolate + ADP + phosphate [RHEA:20221]
Member: methylenetetrahydrofolate dehydrogenase (NADP(+)) (EC 1.5.1.5); methenyltetrahydrofolate cyclohydrolase (EC 3.5.4.9). Genes: folD (Natoc_1432, L0JZF0)
  (6R)-5,10-methylene-5,6,7,8-tetrahydrofolate + NADP(+) = (6R)-5,10-methenyltetrahydrofolate + NADPH [RHEA:22812]
  (6R)-5,10-methenyltetrahydrofolate + H2O = (6R)-10-formyltetrahydrofolate + H(+) [RHEA:23700]
Member: methenyltetrahydrofolate cyclohydrolase (EC 3.5.4.9); methylenetetrahydrofolate dehydrogenase (NADP(+)) (EC 1.5.1.5). Genes: folD (Natoc_1538, L0JYH7)
  (6R)-5,10-methenyltetrahydrofolate + H2O = (6R)-10-formyltetrahydrofolate + H(+) [RHEA:23700]
  (6R)-5,10-methylene-5,6,7,8-tetrahydrofolate + NADP(+) = (6R)-5,10-methenyltetrahydrofolate + NADPH [RHEA:22812]
Other members. Genes: Natoc_1430 (L0JWU1)
